Adenosylcobalamin biosynthesis in Ruegeria faecimaris

Class: Cofactor biosynthesis. Proteins placed by automatic annotation (unreviewed entries).

Sub-pathway: cob(II)yrinate a,c-diamide from precorrin-2 (aerobic route)
Step 9 of 10: hydrogenobyrinic acid a,c-diamide synthase (glutamine-hydrolyzing) (EC 6.3.5.9). Genes: cobB (SAMN06265380_10159, A0A521ADQ7)
  hydrogenobyrinate + 2 L-glutamine + 2 ATP + 2 H2O = hydrogenobyrinate a,c-diamide + 2 L-glutamate + 2 ADP + 2 phosphate + 2 H(+) [RHEA:12544]

Sub-pathway: adenosylcobalamin from cob(II)yrinate a,c-diamide
Step 2 of 7: corrinoid adenosyltransferase (EC 2.5.1.17). Genes: SAMN06265380_113112 (A0A521ETN0)
  2 cob(II)yrinate a,c diamide + reduced [electron-transfer flavoprotein] + 2 ATP = 2 adenosylcob(III)yrinate a,c-diamide + 2 triphosphate + oxidized [electron-transfer flavoprotein] + 3 H(+) [RHEA:11528]
  2 cob(II)alamin + reduced [electron-transfer flavoprotein] + 2 ATP = 2 adenosylcob(III)alamin + 2 triphosphate + oxidized [electron-transfer flavoprotein] + 3 H(+) [RHEA:28671]
Step 2 of 7: corrinoid adenosyltransferase (EC 2.5.1.17). Genes: SAMN06265380_12025 (A0A521FD37)
  2 cob(II)alamin + reduced [electron-transfer flavoprotein] + 2 ATP = 2 adenosylcob(III)alamin + 2 triphosphate + oxidized [electron-transfer flavoprotein] + 3 H(+) [RHEA:28671]
  2 cob(II)yrinate a,c diamide + reduced [electron-transfer flavoprotein] + 2 ATP = 2 adenosylcob(III)yrinate a,c-diamide + 2 triphosphate + oxidized [electron-transfer flavoprotein] + 3 H(+) [RHEA:11528]
Step 5 of 7: adenosylcobinamide-phosphate guanylyltransferase (EC 2.7.7.62); adenosylcobinamide kinase (EC 2.7.1.156). Genes: SAMN06265380_102211 (A0A521C7H5)
  adenosylcob(III)inamide phosphate + GTP + H(+) = adenosylcob(III)inamide-GDP + diphosphate [RHEA:22712]
  adenosylcob(III)inamide + ATP = adenosylcob(III)inamide phosphate + ADP + H(+) [RHEA:15769]
  adenosylcob(III)inamide + GTP = adenosylcob(III)inamide phosphate + GDP + H(+) [RHEA:15765]
Step 7 of 7: adenosylcobinamide-GDP ribazoletransferase (EC 2.7.8.26). Genes: cobS (SAMN06265380_101902, A0A521BKF5)
  alpha-ribazole 5'-phosphate + adenosylcob(III)inamide-GDP = adenosylcob(III)alamin 5'-phosphate + GMP + H(+) [RHEA:23560]
  alpha-ribazole + adenosylcob(III)inamide-GDP = adenosylcob(III)alamin + GMP + H(+) [RHEA:16049]

Not placed at a step:
Other members. Genes: SAMN06265380_10160 (A0A521ADR5), SAMN06265380_10162 (A0A521ADZ6), SAMN06265380_10165 (A0A521AE40), SAMN06265380_10164 (A0A521AE44), SAMN06265380_10163 (A0A521AE46), SAMN06265380_10166 (A0A521AEC2), cobQ (SAMN06265380_10183, A0A521AF14), cobD (SAMN06265380_11362, A0A521ESA7)
